A KEGG organism pathway
Organism: Acidocella sp. MX-AZ03 (Prokaryotes > Bacteria > Alphaproteobacteria > Acidocella)
Derived from the reference map by orthology, which does not show that the pathway is active here.

Reaction sequence 1 (genes listed for only part of it)
1. 5-Phospho-alpha-D-ribose 1-diphosphate <=> 1-(5-Phospho-D-ribosyl)-ATP. 1-(5-Phospho-D-ribosyl)-ATP + Diphosphate <=> ATP + 5-Phospho-alpha-D-ribose 1-diphosphate (R01071, EC 2.4.2.17). Catalysed by ATP phosphoribosyltransferase: hisG (GT370_08385).
2. 1-(5-Phospho-D-ribosyl)-ATP => Phosphoribosyl-AMP. 1-(5-Phospho-D-ribosyl)-ATP + H2O <=> Phosphoribosyl-AMP + Diphosphate (R04035, EC 3.6.1.31). Catalysed by phosphoribosyl-ATP pyrophosphohydrolase: GT370_04655.
3. Phosphoribosyl-AMP => 5-(5-Phospho-D-ribosylaminoformimino)-1-(5-phosphoribosyl)-imidazole-4-carboxamide. Phosphoribosyl-AMP + H2O <=> 5-(5-Phospho-D-ribosylaminoformimino)-1-(5-phosphoribosyl)-imidazole-4-carboxamide (R04037, EC 3.5.4.19). Catalysed by phosphoribosyl-AMP cyclohydrolase: hisI (GT370_06145).
4. 5-(5-Phospho-D-ribosylaminoformimino)-1-(5-phosphoribosyl)-imidazole-4-carboxamide <=> N-(5'-Phospho-D-1'-ribulosylformimino)-5-amino-1-(5''-phospho-D-ribosyl)-4-imidazolecarboxamide (R04640, EC 5.3.1.16). Catalysed by phosphoribosylformimino-5-aminoimidazole carboxamide ribotide isomerase: hisA (GT370_04645).
5. N-(5'-Phospho-D-1'-ribulosylformimino)-5-amino-1-(5''-phospho-D-ribosyl)-4-imidazolecarboxamide => D-erythro-1-(Imidazol-4-yl)glycerol 3-phosphate. N-(5'-Phospho-D-1'-ribulosylformimino)-5-amino-1-(5''-phospho-D-ribosyl)-4-imidazolecarboxamide + L-Glutamine <=> D-erythro-1-(Imidazol-4-yl)glycerol 3-phosphate + 1-(5'-Phosphoribosyl)-5-amino-4-imidazolecarboxamide + L-Glutamate (R04558, EC 4.3.2.10). Catalysed by imidazole glycerol-phosphate synthase subunit HisF: hisF (GT370_04650); imidazole glycerol-phosphate synthase subunit HisH: hisH (GT370_04635).
6. D-erythro-1-(Imidazol-4-yl)glycerol 3-phosphate => 3-(Imidazol-4-yl)-2-oxopropyl phosphate. D-erythro-1-(Imidazol-4-yl)glycerol 3-phosphate <=> 3-(Imidazol-4-yl)-2-oxopropyl phosphate + H2O (R03457, EC 4.2.1.19). Catalysed by imidazoleglycerol-phosphate dehydratase: hisB (GT370_04630).
7. 3-(Imidazol-4-yl)-2-oxopropyl phosphate <=> L-Histidinol phosphate. L-Histidinol phosphate + 2-Oxoglutarate <=> 3-(Imidazol-4-yl)-2-oxopropyl phosphate + L-Glutamate (R03243, EC 2.6.1.9). Catalysed by histidinol-phosphate aminotransferase: hisC (GT370_09545).
8. L-Histidinol phosphate => L-Histidinol. Reaction R03013. No gene is listed for this step.
9. L-Histidinol => L-Histidinal. Reaction R03012. No gene is listed for this step.
10. L-Histidinal => L-Histidine. Reaction R01163. No gene is listed for this step.

Reaction sequence 2 (genes listed for only part of it)
1. L-Histidine => Urocanate. L-Histidine <=> Urocanate + Ammonia (R01168, EC 4.3.1.3). Catalysed by histidine ammonia-lyase: hutH (GT370_08280).
2. Urocanate => 4-Imidazolone-5-propanoate. 4-Imidazolone-5-propanoate <=> Urocanate + H2O (R02914, EC 4.2.1.49). Catalysed by urocanate hydratase: GT370_08275.
3. 4-Imidazolone-5-propanoate => N-Formimino-L-glutamate. 4-Imidazolone-5-propanoate + H2O <=> N-Formimino-L-glutamate (R02288, EC 3.5.2.7). Catalysed by imidazolonepropionase: hutI (GT370_08285).
4. N-Formimino-L-glutamate => N-Formyl-L-glutamate. N-Formimino-L-glutamate + H2O <=> N-Formyl-L-glutamate + Ammonia (R02286, EC 3.5.3.13). Catalysed by formimidoylglutamate deiminase: GT370_08290.
5. N-Formyl-L-glutamate => L-Glutamate. Reaction R00525. No gene is listed for this step.

Further reactions
- L-Glutamate + L-Cysteine => gamma-L-Glutamyl-L-cysteine. ATP + L-Glutamate + L-Cysteine <=> ADP + Orthophosphate + gamma-L-Glutamyl-L-cysteine (R00894, EC 6.3.2.2). Catalysed by glutamate---cysteine ligase: GT370_11780.
- L-Histidine => Hercynine. L-Histidine + 3 S-Adenosyl-L-methionine + H+ <=> Hercynine + 3 S-Adenosyl-L-homocysteine (R01169, EC 2.1.1.44). Catalysed by L-histidine Nalpha-methyltransferase: egtD (GT370_10905).
- Imidazole-4-acetaldehyde => Imidazole-4-acetate. Imidazole-4-acetaldehyde + NAD+ + H2O <=> Imidazole-4-acetate + NADH + H+ (R04065, EC 1.2.1.3). Catalysed by aldehyde dehydrogenase (NAD+): GT370_10775, GT370_20390.
- N-Methylhistamine => Methylimidazole acetaldehyde. N-Methylhistamine + H2O + Oxygen <=> Methylimidazole acetaldehyde + Ammonia + Hydrogen peroxide (R04674, EC 1.4.3.4). Catalysed by monoamine oxidase: GT370_12700.

This pathway is Histidine metabolism - Acidocella sp. MX-AZ03.
KEGG pathway acim00340
Class: Metabolism > Amino acid metabolism
